Organism: Elaeis guineensis
Source: MapMan bin assignment (PLAZA 5.0)

Genes assigned to this bin (2):
- p5.00_sc00037_p0101
- p5.00_sc00109_p0026

MapMan bin: RNA biosynthesis > RNA polymerase II-dependent transcription > transcription co-activation > MEDIATOR complex > head module > component MED11
Identifier: 15.3.4.4.1.3
Parent bin: RNA biosynthesis > RNA polymerase II-dependent transcription > transcription co-activation > MEDIATOR complex > head module
